A KEGG organism pathway
Organism: Acipenser ruthenus (sterlet) (Eukaryotes > Animals > Fishes > other Actinopterygii)
Projected from a reference pathway through KEGG orthologs, so not all of it need apply to this organism.

Reaction sequence 1 (genes listed for only part of it):
1. L-Aspartate => Iminoaspartate. L-Aspartate + NAD+ <=> Iminoaspartate + NADH + H+ (R07410, EC 1.4.1.21). Catalysed by aspartate dehydrogenase: 117970905, 117970906. Alternatively: L-Aspartate + NADP+ <=> Iminoaspartate + NADPH + H+ (R07407, EC 1.4.1.21). Catalysed by aspartate dehydrogenase: 117970905, 117970906.
2. Iminoaspartate => Quinolinate. Reaction R04292. No gene is listed for this step.
3. Quinolinate => Nicotinate D-ribonucleotide. Nicotinate D-ribonucleotide + Diphosphate + CO2 <=> Quinolinate + 5-Phospho-alpha-D-ribose 1-diphosphate (R03348, EC 2.4.2.19). Catalysed by nicotinate-nucleotide pyrophosphorylase (carboxylating): 117399084.
4. Nicotinate D-ribonucleotide <=> Deamino-NAD+. ATP + Nicotinate D-ribonucleotide <=> Diphosphate + Deamino-NAD+ (R03005, EC 2.7.7.1, 2.7.7.18). Catalysed by nicotinamide mononucleotide adenylyltransferase: 117402516, 117416851, nmnat3 (117423469), 117425808, 117963643.
5. Deamino-NAD+ => NAD+. ATP + Deamino-NAD+ + L-Glutamine + H2O <=> AMP + Diphosphate + NAD+ + L-Glutamate (R00257, EC 6.3.5.1). Catalysed by NAD+ synthase (glutamine-hydrolysing): nadsyn1 (117432122).

Further reactions:
- Nicotinate D-ribonucleotide <=> Nicotinate. Nicotinate D-ribonucleotide + Diphosphate + ADP + Orthophosphate <=> Nicotinate + 5-Phospho-alpha-D-ribose 1-diphosphate + ATP + H2O + H+ (R01724, EC 6.3.4.21). Catalysed by nicotinate phosphoribosyltransferase: naprt (117399854).
- Nicotinate D-ribonucleotide => Nicotinate D-ribonucleoside. Nicotinate D-ribonucleotide + H2O <=> Nicotinate D-ribonucleoside + Orthophosphate (R03346, EC 3.1.3.5). Catalysed by 5'-nucleotidase: 117397890, 117402919, 117403507, 117403882, 117410691, 117413089, 117414032, nt5c2a (117415258), 117417896, 117418436, 117423126, 117432176, 117966131; 5'-nucleotidase: 117402404, 117410535.
- Nicotinate D-ribonucleoside <=> Nicotinate. Nicotinate D-ribonucleoside + Orthophosphate <=> Nicotinate + alpha-D-Ribose 1-phosphate + H+ (R02295, EC 2.4.2.1). Catalysed by purine-nucleoside phosphorylase: 117398357, 117398895, 117421962, pnp6 (117425103), 117433529, 117435561.
- Nicotinate D-ribonucleoside => Nicotinate D-ribonucleotide. Nicotinate D-ribonucleotide + ADP <=> Nicotinate D-ribonucleoside + ATP (R03347, EC 2.7.1.173). Catalysed by nicotinamide/nicotinate riboside kinase: 117401338, 117428565, 117428845, 117963210.
- Deamino-NAD+ => Nicotinate D-ribonucleotide. Deamino-NAD+ + H2O <=> AMP + Nicotinate D-ribonucleotide (R03004, EC 3.6.1.22, 3.6.1.9). Catalysed by ectonucleotide pyrophosphatase/phosphodiesterase family member 1/3: 117394479, 117403254, 117411044; NAD+ diphosphatase: 117408771, nudt13 (117415215), 117973237.
- NAD+ => Nicotinamide. NAD+ + H2O <=> Nicotinamide + ADP-ribose (R00102, EC 3.2.2.6). Catalysed by ADP-ribosyl cyclase 1: 117408506, 117421343, 117421345, 117421349; ADP-ribosyl cyclase 2: 117420417; NAD(+) hydrolase SARM1: 117429012, 117430450.
- 1-Methylnicotinamide => N1-Methyl-4-pyridone-5-carboxamide. 1-Methylnicotinamide + Oxygen + H2O <=> N1-Methyl-4-pyridone-5-carboxamide + Hydrogen peroxide + H+ (R04085, EC 1.2.3.1). Catalysed by aldehyde oxidase: aox5 (117402944).
- 1-Methylnicotinamide => N1-Methyl-2-pyridone-5-carboxamide. 1-Methylnicotinamide + Oxygen + H2O <=> N1-Methyl-2-pyridone-5-carboxamide + Hydrogen peroxide + H+ (R08408, EC 1.2.3.1). Catalysed by aldehyde oxidase: aox5.
- NAD+ => Nicotinamide D-ribonucleotide. NAD+ + H2O <=> AMP + Nicotinamide D-ribonucleotide (R00103, EC 3.6.1.22, 3.6.1.9). Catalysed by ectonucleotide pyrophosphatase/phosphodiesterase family member 1/3: 117394479, 117403254, 117411044; NAD+ diphosphatase: 117408771, nudt13, 117973237.
- Nicotinamide D-ribonucleotide <=> NAD+. ATP + Nicotinamide D-ribonucleotide <=> Diphosphate + NAD+ (R00137, EC 2.7.7.1, 2.7.7.18). Catalysed by nicotinamide mononucleotide adenylyltransferase: 117402516, 117416851, nmnat3, 117425808, 117963643.
- NAD+ => NADP+. ATP + NAD+ <=> ADP + NADP+ (R00104, EC 2.7.1.23). Catalysed by NAD+ kinase: 117408781, nadkb (117417067), 117420742, 117425106, 117963766.
- NADP+ => Nicotinamide. NADP+ + Nicotinate <=> Nicotinamide + Nicotinic acid adenine dinucleotide phosphate (R00119, EC 2.4.99.20). Catalysed by ADP-ribosyl cyclase 1: 117408506, 117421343, 117421345, 117421349; ADP-ribosyl cyclase 2: 117420417.
- NAD+ => Nicotinamide. NAD+ + Histone N6-acetyl-L-lysine + H2O <=> Nicotinamide + Histone-L-lysine + O-Acetyl-ADP-ribose + H+ (R10633, EC 2.3.1.286). Catalysed by NAD-dependent protein deacetylase sirtuin 1: 117414652, 117418272, 117973487; NAD-dependent protein deacetylase sirtuin 2: sirt2 (117415113); NAD-dependent protein deacetylase sirtuin 3: si:dkey-103i16.6 (117415213), 117432270, 117434777; NAD-dependent protein deacetylase/lipoamidase sirtuin 4: sirt4 (117427142), 117973277; NAD-dependent protein deacetylase sirtuin 5: sirt5 (117435280); NAD-dependent protein deacetylase sirtuin 6: 117401194, 117966301; NAD-dependent protein deacetylase sirtuin 7: sirt7 (117422946).
- NAD+ => Nicotinamide. NAD+ + Protein N6-acetyl-L-lysine + H2O <=> Nicotinamide + Protein lysine + O-Acetyl-ADP-ribose + H+ (R10634, EC 2.3.1.286). Catalysed by NAD-dependent protein deacetylase sirtuin 1: 117414652, 117418272, 117973487; NAD-dependent protein deacetylase sirtuin 2: sirt2; NAD-dependent protein deacetylase sirtuin 3: si:dkey-103i16.6, 117432270, 117434777; NAD-dependent protein deacetylase/lipoamidase sirtuin 4: sirt4, 117973277; NAD-dependent protein deacetylase sirtuin 5: sirt5; NAD-dependent protein deacetylase sirtuin 6: 117401194, 117966301; NAD-dependent protein deacetylase sirtuin 7: sirt7.
- NAD+ <=> NADP+. NADPH + NAD+ + H+ <=> NADP+ + NADH + H+ (R13176, EC 7.1.1.1). Catalysed by proton-translocating NAD(P)+ transhydrogenase: nnt (117409445), 117428097, 117429485, 117964208.
- Nicotinamide D-ribonucleotide <=> Nicotinamide. Nicotinamide D-ribonucleotide + Diphosphate <=> Nicotinamide + 5-Phospho-alpha-D-ribose 1-diphosphate (R01271, EC 2.4.2.12). Catalysed by nicotinamide phosphoribosyltransferase: 117414206, nampt1 (117415973), 117419927, 117972040.
- Nicotinamide D-ribonucleotide => Nicotinamide-beta-riboside. Nicotinamide D-ribonucleotide + H2O <=> Nicotinamide-beta-riboside + Orthophosphate (R02323, EC 3.1.3.5). Catalysed by 5'-nucleotidase: 117397890, 117402919, 117403507, 117403882, 117410691, 117413089, 117414032, nt5c2a, 117417896, 117418436, 117423126, 117432176, 117966131; 5'-nucleotidase: 117402404, 117410535.
- Nicotinamide-beta-riboside <=> Nicotinamide. Nicotinamide-beta-riboside + Orthophosphate <=> Nicotinamide + alpha-D-Ribose 1-phosphate (R02294, EC 2.4.2.1). Catalysed by purine-nucleoside phosphorylase: 117398357, 117398895, 117421962, pnp6, 117433529, 117435561.
- Nicotinamide-beta-riboside => Nicotinamide D-ribonucleotide. ATP + Nicotinamide-beta-riboside <=> ADP + Nicotinamide D-ribonucleotide (R02324, EC 2.7.1.22). Catalysed by nicotinamide/nicotinate riboside kinase: 117401338, 117428565, 117428845, 117963210.

This pathway is Nicotinate and nicotinamide metabolism - Acipenser ruthenus (sterlet).
KEGG pathway arut00760
Class: Metabolism > Metabolism of cofactors and vitamins

Modules complete in this genome:
- NAD biosynthesis, tryptophan => quinolinate => NAD (M00912)
